A/V-type ATP synthase in Methanomassiliicoccaceae archaeon DOK

Genome GCA_009911715.1 (Thermoplasmatota); 8 of 8 orthologous groups present.

- NtpA, Archaeal/vacuolar-type H+-ATPase catalytic subunit A/Vma1 (COG1155; EC 7.1.2.2): JS82_00055 (QHK16626.1, 576 aa)
- NtpB, Archaeal/vacuolar-type H+-ATPase subunit B/Vma2 (COG1156; EC 7.1.2.2): JS82_00060 (QHK16627.1, 459 aa)
- NtpI, Archaeal/vacuolar-type H+-ATPase subunit I/STV1 (COG1269; EC 7.1.2.2): JS82_00030 (QHK16621.1, 681 aa)
- NtpE, Archaeal/vacuolar-type H+-ATPase subunit E/Vma4 (COG1390; EC 7.1.2.2): JS82_00040 (QHK16623.1, 185 aa)
- NtpD, Archaeal/vacuolar-type H+-ATPase subunit D/Vma8 (COG1394; EC 7.1.2.2): JS82_00065 (QHK16628.1, 214 aa)
- NtpF, Archaeal/vacuolar-type H+-ATPase subunit F/Vma7 (COG1436; EC 7.1.2.2): JS82_00050 (QHK16625.1, 101 aa)
- NtpC, Archaeal/vacuolar-type H+-ATPase subunit C/Vma6 (COG1527; EC 7.1.2.2): JS82_00045 (QHK16624.1, 351 aa)
- NtpH, Archaeal/vacuolar-type H+-ATPase subunit H (COG2811; EC 7.1.2.2): JS82_00025 (QHK16620.1, 110 aa)
